UDP-D-apiose biosynthesis

Organism: Oryza brachyantha
Source: Plant Reactome R-OBR-5654894; GO: UDP-D-apiose biosynthetic process (GO:0033352)

Inferred computationally, by protein orthology, from the curated rice pathway; names of forms and residue numbers follow that pathway's proteins.

Parent pathway: Carbohydrate metabolism

Steps:

(1) UDP-?-D-glucuronate [cytosol]->UDP-alpha-D-apiose [cytosol]
Reaction: UDP-?-D-glucuronate + H+ -> UDP-alpha-D-apiose + CO2
Compartment: cytosol
Catalyst: OB01G54490, catalytic activity
Where:
  UDP-?-D-glucuronate = UDP-alpha-D-glucuronate(3-)

Participating genes (1): OB01G54490